Organism: Eubacterium callanderi KIST612, genome GCF_000152245.2 (Clostridia); 10 of 18 orthologous groups of one pathway present.

- GpsA, Glycerol-3-phosphate dehydrogenase (COG0240; EC 1.1.1.94): ELI_RS06235 (WP_013379727.1, 346 aa), ELI_RS15320 (WP_013381692.1, 346 aa), ELI_RS16510 (WP_013381947.1, 404 aa)
  (1) sn-glycerol 3-phosphate + NAD(+) = dihydroxyacetone phosphate + NADH + H(+). (2) sn-glycerol 3-phosphate + NADP(+) = dihydroxyacetone phosphate + NADPH + H(+)
- DAK1, Dihydroxyacetone kinase (COG2376; EC 2.7.1.29;EC 2.7.1.121): ELI_RS04730 (WP_013379387.1, 332 aa), ELI_RS04740 (WP_013379389.1, 207 aa), ELI_RS13530 (WP_013381370.1, 213 aa), ELI_RS13535 (WP_013381371.1, 330 aa), ELI_RS19135 (WP_013382538.1, 215 aa), ELI_RS19140 (WP_041690482.1, 336 aa)
  dihydroxyacetone + ATP = dihydroxyacetone phosphate + ADP + H(+); dihydroxyacetone + phosphoenolpyruvate = dihydroxyacetone phosphate + pyruvate
- GldA, Glycerol dehydrogenase (COG0371; EC 1.1.1.6): ELI_RS00715 (WP_013378523.1, 393 aa), ELI_RS06005 (WP_013379674.1, 460 aa), ELI_RS06965 (WP_013379894.1, 371 aa), ELI_RS08080 (WP_013380151.1, 480 aa), ELI_RS15530 (WP_013381736.1, 364 aa), ELI_RS17550 (WP_013382172.1, 454 aa)
  glycerol + NAD(+) = dihydroxyacetone + NADH + H(+)
- Dxr, 1-deoxy-D-xylulose 5-phosphate reductoisomerase (COG0743; EC 1.1.1.267): ELI_RS07255 (WP_013379959.1, 382 aa)
  2-C-methyl-D-erythritol 4-phosphate + NADP(+) = 1-deoxy-D-xylulose 5-phosphate + NADPH + H(+)
- IspA, Geranylgeranyl pyrophosphate synthase (COG0142; EC 2.5.1.10): ELI_RS15590 (WP_013381748.1, 297 aa)
  isopentenyl diphosphate + (2E)-geranyl diphosphate = (2E,6E)-farnesyl diphosphate + diphosphate
- IspD, 2-C-methyl-D-erythritol 4-phosphate cytidylyltransferase (COG1211; EC 2.7.7.60): ELI_RS04895 (WP_041690090.1, 234 aa)
  2-C-methyl-D-erythritol 4-phosphate + CTP + H(+) = 4-CDP-2-C-methyl-D-erythritol + diphosphate
- IspE, 4-diphosphocytidyl-2-C-methyl-D-erythritol 2-phosphate synthase (COG1947; EC 2.7.1.148): ELI_RS18140 (WP_013382306.1, 283 aa)
  4-CDP-2-C-methyl-D-erythritol + ATP = 4-CDP-2-C-methyl-D-erythritol 2-phosphate + ADP + H(+)
- IspF, 2-C-methyl-D-erythritol 2,4-cyclodiphosphate synthase (COG0245; EC 4.6.1.12): ELI_RS18395 (WP_013382361.1, 160 aa)
  4-CDP-2-C-methyl-D-erythritol 2-phosphate = 2-C-methyl-D-erythritol 2,4-cyclic diphosphate + CMP
- IspG, 4-hydroxy-3-methylbut-2-enyl diphosphate synthase IspG/GcpE (COG0821; EC 1.17.7.1;EC 1.17.7.3): ELI_RS06895 (WP_041689843.1, 354 aa)
  (2E)-4-hydroxy-3-methylbut-2-enyl diphosphate + 2 oxidized [2Fe-2S]-[ferredoxin] + H2O = 2-C-methyl-D-erythritol 2,4-cyclic diphosphate + 2 reduced [2Fe-2S]-[ferredoxin] + H(+); (2E)-4-hydroxy-3-methylbut-2-enyl diphosphate + oxidized [flavodoxin] + H2O + 2 H(+) = 2-C-methyl-D-erythritol 2,4-cyclic diphosphate + reduced [flavodoxin]
- IspH, 4-Hydroxy-3-methylbut-2-enyl diphosphate reductase IspH (COG0761; EC 1.17.7.4): ELI_RS10960 (WP_013380809.1, 730 aa)
  (1) isopentenyl diphosphate + 2 oxidized [2Fe-2S]-[ferredoxin] + H2O = (2E)-4-hydroxy-3-methylbut-2-enyl diphosphate + 2 reduced [2Fe-2S]-[ferredoxin] + 2 H(+). (2) dimethylallyl diphosphate + 2 oxidized [2Fe-2S]-[ferredoxin] + H2O = (2E)-4-hydroxy-3-methylbut-2-enyl diphosphate + 2 reduced [2Fe-2S]-[ferredoxin] + 2 H(+)
Not found in this genome: GlpA (COG0578), PksG (COG3425), HMG1 (COG1257), ERG12 (COG1577), ERG8 (COG3890), MVD1 (COG3407), Idi (COG1443), LldD (COG1304)

Pathway or system: Isoprenoid biosynthesis.
